Organism: Marchantia polymorpha
Source: MapMan bin assignment (MapMan store resource 538)

Plastidial exonuclease (1):
mapoly0035s0044

Mitochondrial exonuclease (1):
mapoly0001s0155

MapMan bin: Cell division > DNA replication > organelle machinery > RNA primer removal
Identifier: 13.1.6.6
Parent bin: Cell division > DNA replication > organelle machinery
Child terms with annotated genes: Cell division > DNA replication > organelle machinery > RNA primer removal > plastidial RNA exonuclease (1); Cell division > DNA replication > organelle machinery > RNA primer removal > mitochondrial RNA exonuclease (1)
